Isopentenyl diphosphate biosynthesis via DXP pathway in Actinophytocola xinjiangensis

Class: Isoprenoid biosynthesis. Proteins placed by automatic annotation (unreviewed entries).

Sub-pathway: isopentenyl diphosphate from 1-deoxy-D-xylulose 5-phosphate
Step 1 of 6: 1-deoxy-D-xylulose-5-phosphate reductoisomerase (EC 1.1.1.267). Genes: dxr (BLA60_23980, A0A7Z1AXM3)
  2-C-methyl-D-erythritol 4-phosphate + NADP(+) = 1-deoxy-D-xylulose 5-phosphate + NADPH + H(+) [RHEA:13717]
Step 3 of 6: 4-(cytidine 5'-diphospho)-2-C-methyl-D-erythritol kinase (EC 2.7.1.148). Genes: ispE (BLA60_13870, A0A7Z0WNV2)
  4-CDP-2-C-methyl-D-erythritol + ATP = 4-CDP-2-C-methyl-D-erythritol 2-phosphate + ADP + H(+) [RHEA:18437]
Step 4 of 6: 2-C-methyl-D-erythritol 2,4-cyclodiphosphate synthase (EC 4.6.1.12). Genes: ispF (BLA60_26305, A0A7Z0WJC8)
  4-CDP-2-C-methyl-D-erythritol 2-phosphate = 2-C-methyl-D-erythritol 2,4-cyclic diphosphate + CMP [RHEA:23864]
Step 5 of 6: (E)-4-hydroxy-3-methylbut-2-enyl-diphosphate synthase (flavodoxin) (EC 1.17.7.3). Genes: ispG (BLA60_23990, A0A7Z0WJX1), ispG (BLA60_11350, A0A7Z0WQ55)
  (2E)-4-hydroxy-3-methylbut-2-enyl diphosphate + oxidized [flavodoxin] + H2O + 2 H(+) = 2-C-methyl-D-erythritol 2,4-cyclic diphosphate + reduced [flavodoxin] [RHEA:43604]
Step 6 of 6: 4-hydroxy-3-methylbut-2-enyl diphosphate reductase (EC 1.17.7.4). Genes: ispH (BLA60_11360, A0A7Z0WNQ3)
  isopentenyl diphosphate + 2 oxidized [2Fe-2S]-[ferredoxin] + H2O = (2E)-4-hydroxy-3-methylbut-2-enyl diphosphate + 2 reduced [2Fe-2S]-[ferredoxin] + 2 H(+) [RHEA:24488]
  dimethylallyl diphosphate + 2 oxidized [2Fe-2S]-[ferredoxin] + H2O = (2E)-4-hydroxy-3-methylbut-2-enyl diphosphate + 2 reduced [2Fe-2S]-[ferredoxin] + 2 H(+) [RHEA:24825]
Step 6 of 6: 4-hydroxy-3-methylbut-2-enyl diphosphate reductase (EC 1.17.7.4). Genes: ispH (BLA60_18045, A0A7Z0WL20), ispH (BLA60_28890, A0A7Z1AVF6)
  dimethylallyl diphosphate + 2 oxidized [2Fe-2S]-[ferredoxin] + H2O = (2E)-4-hydroxy-3-methylbut-2-enyl diphosphate + 2 reduced [2Fe-2S]-[ferredoxin] + 2 H(+) [RHEA:24825]
  isopentenyl diphosphate + 2 oxidized [2Fe-2S]-[ferredoxin] + H2O = (2E)-4-hydroxy-3-methylbut-2-enyl diphosphate + 2 reduced [2Fe-2S]-[ferredoxin] + 2 H(+) [RHEA:24488]
